N(7)-methylguanine-tRNA biosynthesis in Bacillus mesophilum

Class: tRNA modification. Proteins placed by automatic annotation (unreviewed entries).

Member: tRNA (guanine(46)-N(7))-methyltransferase (EC 2.1.1.33). Genes: trmB (F7732_09715, A0A7V7RP04)
  guanosine(46) in tRNA + S-adenosyl-L-methionine = N(7)-methylguanosine(46) in tRNA + S-adenosyl-L-homocysteine [RHEA:42708]
